Organism: Escherichia coli Nissle 1917
Source: ECOL316435-WGSCyc 22.0 (computationally predicted pathway/genome database)

Reactions in order:
1. S-adenosyl-L-methionine + a demethylated methyl donor => S-adenosyl-L-homocysteine + a methylated methyl donor (EC 2.1.1)
   no enzyme is linked to this step in the database
2. S-adenosyl-L-homocysteine + H2O => S-ribosyl-L-homocysteine + adenine (EC 3.2.2.9)
   enzyme: 5'-methylthioadenosine nucleosidase) / S-adenosylhomocysteine nucleosidase, encoded by GNBM-3695
3. S-ribosyl-L-homocysteine => L-homocysteine + 4,5-dihydroxy-2,3-pentanedione (EC 4.4.1.21)
   enzyme: S-ribosylhomocysteine lyase, encoded by GNBM-4232
4. 4 H+ + 5-methyltetrahydropteroyltri-L-glutamate + L-homocysteine => tetrahydropteroyl tri-L-glutamate + L-methionine (EC 2.1.1.14)
   enzyme: 5-methyltetrahydropteroyltriglutamate-- homocysteine methyltransferase, encoded by GNBM-3618

Genes (3): GNBM-3695, GNBM-4232, GNBM-3618

The pathway described above is: S-adenosyl-L-methionine cycle I

Identifier: PWY-6151
Synonyms: SAM cycle; activated methyl cycle; AMC
Pathway class: S-adenosyl-L-methionine cycle
Evidence: computational
